# Arginine biosynthesis - Taylorella asinigenitalis MCE3
KEGG pathway tas00220
Organism: Taylorella asinigenitalis MCE3 (Prokaryotes > Bacteria > Betaproteobacteria > Taylorella)
Derived from the reference map by orthology, which does not show that the pathway is active here.
Class: Metabolism > Amino acid metabolism

[Arginine biosynthesis, ornithine => arginine (module M00844, complete in this genome)]
(1) Carbamoyl phosphate + L-Ornithine => L-Citrulline. Carbamoyl phosphate + L-Ornithine <=> Orthophosphate + L-Citrulline (R01398, EC 2.1.3.3). Catalysed by ornithine carbamoyltransferase: TASI_0924.
(2) L-Citrulline + L-Aspartate => N-(L-Arginino)succinate. ATP + L-Citrulline + L-Aspartate <=> AMP + Diphosphate + N-(L-Arginino)succinate (R01954, EC 6.3.4.5). Catalysed by argininosuccinate synthase: TASI_0925.
(3) N-(L-Arginino)succinate => L-Arginine + Fumarate. N-(L-Arginino)succinate <=> Fumarate + L-Arginine (R01086, EC 4.3.2.1). Catalysed by argininosuccinate lyase: TASI_0833.

[Arginine biosynthesis, glutamate => acetylcitrulline => arginine (module M00845, partly present)]
(1) L-Glutamate => N-Acetyl-L-glutamate. Reaction R00259. No gene is listed for this step.
(2) N-Acetyl-L-glutamate => N-Acetyl-L-glutamate 5-phosphate. ATP + N-Acetyl-L-glutamate <=> ADP + N-Acetyl-L-glutamate 5-phosphate (R02649, EC 2.7.2.8). Catalysed by acetylglutamate kinase: TASI_1552.
(3) N-Acetyl-L-glutamate 5-phosphate => N-Acetyl-L-glutamate 5-semialdehyde. N-Acetyl-L-glutamate 5-semialdehyde + Orthophosphate + NADP+ <=> N-Acetyl-L-glutamate 5-phosphate + NADPH + H+ (R03443, EC 1.2.1.38). Catalysed by N-acetyl-gamma-glutamyl-phosphate reductase: TASI_1554.
(4) N-Acetyl-L-glutamate 5-semialdehyde => N-Acetylornithine. N-Acetylornithine + 2-Oxoglutarate <=> N-Acetyl-L-glutamate 5-semialdehyde + L-Glutamate (R02283, EC 2.6.1.11). Catalysed by acetylornithine/N-succinyldiaminopimelate aminotransferase: TASI_1553.
(5) N-Acetylornithine + Carbamoyl phosphate => N-Acetyl-L-citrulline. Reaction R07245. No gene is listed for this step.
(6) N-Acetyl-L-citrulline => L-Citrulline. Reaction R09107. No gene is listed for this step.
(7) L-Citrulline + L-Aspartate => N-(L-Arginino)succinate. Reaction R01954 (TASI_0925), as in step 2 of module M00844.
(8) N-(L-Arginino)succinate => L-Arginine + Fumarate. Reaction R01086 (TASI_0833), as in step 3 of module M00844.

[Ornithine-ammonia cycle (module M00978, partly present)]
(1) Ammonia => L-Glutamine. ATP + L-Glutamate + Ammonia <=> ADP + Orthophosphate + L-Glutamine (R00253, EC 6.3.1.2). Catalysed by glutamine synthetase: TASI_1108.
(2) L-Glutamine => Carbamoyl phosphate. 2 ATP + L-Glutamine + HCO3- + H2O <=> 2 ADP + Orthophosphate + L-Glutamate + Carbamoyl phosphate (R00575, EC 6.3.5.5). Catalysed by carbamoyl-phosphate synthase large subunit: TASI_1222; carbamoyl-phosphate synthase small subunit: TASI_1223.
(3) Carbamoyl phosphate => L-Citrulline. Reaction R01398 (TASI_0924), as in step 1 of module M00844.
(4) L-Citrulline => N-(L-Arginino)succinate. Reaction R01954 (TASI_0925), as in step 2 of module M00844.
(5) N-(L-Arginino)succinate => L-Arginine. Reaction R01086 (TASI_0833), as in step 3 of module M00844.
(6) L-Arginine => CO2 + Ammonia. Reaction R13308. No gene is listed for this step.

[Further reactions]
L-Arginine => L-Ornithine + Urea. L-Arginine + H2O <=> L-Ornithine + Urea (R00551, EC 3.5.3.1). Catalysed by arginase: TASI_1557.
L-Glutamate <=> Ammonia. L-Glutamate + NADP+ + H2O <=> 2-Oxoglutarate + Ammonia + NADPH + H+ (R00248, EC 1.4.1.4). Catalysed by glutamate dehydrogenase (NADP+): TASI_1163.
L-Glutamine => Ammonia. L-Glutamine + H2O <=> L-Glutamate + Ammonia (R00256, EC 6.3.5.5). Catalysed by carbamoyl-phosphate synthase large subunit: TASI_1222; carbamoyl-phosphate synthase small subunit: TASI_1223.

[Modules complete in this genome]
Arginine biosynthesis, ornithine => arginine (M00844)
